A KEGG organism pathway
Organism: Tomitella fengzijianii (Prokaryotes > Bacteria > Actinomycetota > Tomitella)
Projected from a reference pathway through KEGG orthologs, so not all of it need apply to this organism.

## Genes
FO059_00480: peptidylprolyl isomerase [K03767; EC 5.2.1.8]

Name of this pathway: Viral life cycle - HIV-1 - Tomitella fengzijianii
KEGG pathway toy03250
Class: Genetic Information Processing > Information processing in viruses
